External stimuli response > light > UV-A/blue light > phototropin-mediated photoperception > phototropin photoreceptor
Petunia axillaris, MapMan bin assignment (PLAZA 5.0)

Identifier: 26.1.2.2.1
Parent bin: External stimuli response > light > UV-A/blue light > phototropin-mediated photoperception

Genes assigned to this bin (2):
- Peaxi162Scf00616g00630
- Peaxi162Scf01049g00047
